Protein biosynthesis > translation elongation > eEF1 aminoacyl-tRNA binding factor activity > eEF1B eEF1A-GDP-recycling complex > component eEF1B-gamma
Olea europaea, MapMan bin assignment (PLAZA 5.0)

Identifier: 17.5.1.2.2
Parent bin: Protein biosynthesis > translation elongation > eEF1 aminoacyl-tRNA binding factor activity > eEF1B eEF1A-GDP-recycling complex

Genes assigned to this bin (3):
- Oeu017739.1
- Oeu030655.1
- Oeu048222.1
